Amino sugar and nucleotide sugar metabolism in unclassified Lachnospiraceae (metagenomic species pangenome msp_0892)
Subsystem of Gut microbiome atlas model msp_0892, a genome-scale metabolic model of unclassified Lachnospiraceae (metagenomic species pangenome msp_0892). It holds 15 reactions.
The model file names no subsystems; reactions are grouped by the subsystem or pathway that their identifiers have in BiGG, VMH, KEGG or MetaCyc, so a group may be only a fragment of its pathway.

reaction | equation | compartment | EC | gene rule | PMID
rxn00016: Hexosaminidase | H2O + Chitobiose => 2 N-Acetyl-D-glucosamine | cytosol | 3.2.1.52 | - | -
rxn01322: N-Acetylneuraminate pyruvate-lyase | Neu5Ac <=> Pyruvate + N-Acetyl-D-mannosamine | cytosol | 4.1.3.3 | - | -
rxn01485: D-Glucosamine 1-phosphate 1,6-phosphomutase | D-Glucosamine1-phosphate <=> D-Glucosamine phosphate | cytosol | 5.4.2.10, 5.4.2.2 | - | -
rxn00552: D-Glucosamine-6-phosphate ketol-isomerase(deaminating) | H2O + D-Glucosamine phosphate <=> NH3 + D-fructose-6-phosphate | cytosol | 3.5.99.6 | - | -
rxn03638: Acetyl-CoA:D-glucosamine-1-phosphate N-acetyltransferase | Acetyl-CoA + D-Glucosamine1-phosphate => CoA + H+ + N-Acetyl-D-glucosamine1-phosphate | cytosol | 2.3.1.157, 2.3.1.4 | - | -
rxn00293: UTP:N-acetyl-alpha-D-glucosamine-1-phosphate uridylyltransferase | UTP + N-Acetyl-D-glucosamine1-phosphate <=> PPi + UDP-N-acetylglucosamine | cytosol | 2.7.7.23 | - | -
rxn00297: UDP-N-acetyl-D-glucosamine 2-epimerase | UDP-N-acetylglucosamine <=> UDP-N-acetyl-D-mannosamine | cytosol | 5.1.3.14 | - | -
rxn01953 | H2O + UDP-N-acetyl-D-mannosamine => UDP + N-Acetyl-D-mannosamine | cytosol | 3.1.4.-, 5.1.3.14 | - | -
rxn02377: UDP-N-acetyl-D-mannosamine:NAD+ 1-oxidoreductase | H2O + 2 NAD + UDP-N-acetyl-D-mannosamine => 2 NADH + 3 H+ + UDP-N-acetyl-D-mannosaminouronate | cytosol | 1.1.1.- | - | -
rxn00461: Phosphoenolpyruvate:UDP-N-acetyl-D-glucosamine | UDP-N-acetylglucosamine + Phosphoenolpyruvate <=> Phosphate + H+ + UDP-N-acetylglucosamine enolpyruvate | cytosol | 2.5.1.7 | - | -
rxn02284: UDP-N-acetylmuramate:NADP+ oxidoreductase | NADH + H+ + UDP-N-acetylglucosamine enolpyruvate => NAD + UDP-MurNAc | cytosol | 1.1.1.158 | - | -
rxn02285: UDP-N-acetylmuramate:NADP+ oxidoreductase | NADPH + H+ + UDP-N-acetylglucosamine enolpyruvate => NADP + UDP-MurNAc | cytosol | 1.1.1.158 | - | -
rxn07476 | Undecaprenylphosphate + UDP-L-Ara4FN <=> UDP + Undecaprenyl phosphate alpha-L-Ara4FN | cytosol | 2.7.8.- | - | -
rxn08044: N-acetylmuramate 6-phosphate hydrolase | H2O + MurNAc 6-phosphate => D-Lactate + N-Acetyl-D-glucosamine 6-phosphate | cytosol | 4.2.1.126 | - | -
rxn01484: N-Acetyl-D-glucosamine-6-phosphate amidohydrolase | H2O + N-Acetyl-D-glucosamine 6-phosphate => Acetate + D-Glucosamine phosphate | cytosol | 3.5.1.25 | - | -